Photosynthesis > photophosphorylation > linear electron flow > ferredoxin electron carrier activities
Helianthus annuus, MapMan bin assignment (PLAZA 5.0)

Identifier: 1.1.5.1
Parent bin: Photosynthesis > photophosphorylation > linear electron flow
Child terms with annotated genes: Photosynthesis > photophosphorylation > linear electron flow > ferredoxin electron carrier activities > NADP-reduction-targeted ferredoxin (Fd) (7); Photosynthesis > photophosphorylation > linear electron flow > ferredoxin electron carrier activities > non-NADP-reduction-targeted ferredoxin (FdC) (2)

Photosynthesis > photophosphorylation > linear electron flow > ferredoxin electron carrier activities > NADP-reduction-targeted ferredoxin (Fd) (7):
- HanXRQChr01g0024061
- HanXRQChr10g0294611
- HanXRQChr10g0294621
- HanXRQChr11g0346821
- HanXRQChr13g0397461
- HanXRQChr16g0513651
- HanXRQChr16g0513701

Photosynthesis > photophosphorylation > linear electron flow > ferredoxin electron carrier activities > non-NADP-reduction-targeted ferredoxin (FdC) (2):
HanXRQChr02g0043511, HanXRQChr09g0247831
